Pathway: Glyoxylate and dicarboxylate metabolism - Pyrenophora teres
KEGG pathway pte00630
Organism: Pyrenophora teres (Eukaryotes > Fungi > Ascomycetes > Dothideomycetes)
Derived from the reference map by orthology, which does not show that the pathway is active here.
Class: Metabolism > Carbohydrate metabolism

Glyoxylate cycle (module M00012, complete in this genome):
1. Acetyl-CoA + Oxaloacetate <=> Citrate. Citrate + CoA <=> Acetyl-CoA + H2O + Oxaloacetate (R00351, EC 2.3.3.1, 2.3.3.5). Catalysed by citrate synthase: PTT_16454; 2-methylcitrate synthase: PTT_15243.
2. Citrate <=> cis-Aconitate. Citrate <=> cis-Aconitate + H2O (R01325, EC 4.2.1.3). Catalysed by aconitate hydratase: PTT_12864.
3. cis-Aconitate <=> Isocitrate. Isocitrate <=> cis-Aconitate + H2O (R01900, EC 4.2.1.3). Catalysed by aconitate hydratase: PTT_12864.
4. Isocitrate => Glyoxylate. Isocitrate <=> Succinate + Glyoxylate (R00479, EC 4.1.3.1). Catalysed by isocitrate/methylisocitrate lyase: PTT_06660, PTT_15242.
5. Acetyl-CoA + Glyoxylate <=> (S)-Malate. (S)-Malate + CoA <=> Acetyl-CoA + H2O + Glyoxylate (R00472, EC 2.3.3.9). Catalysed by malate synthase: PTT_16469.
6. (S)-Malate <=> Oxaloacetate. (S)-Malate + NAD+ <=> Oxaloacetate + NADH + H+ (R00342, EC 1.1.1.37). Catalysed by malate dehydrogenase: PTT_04395, PTT_16268.

Photorespiration (module M00532, partly present):
1. D-Ribulose 1,5-bisphosphate => 2-Phosphoglycolate + 3-Phospho-D-glycerate. Reaction R03140. No gene is listed for this step.
2. 2-Phosphoglycolate => Glycolate. Reaction R01334. No gene is listed for this step.
3. Glycolate + Oxygen <=> Glyoxylate + Hydrogen peroxide (R00475, EC 1.1.3.15). Catalysed by (S)-2-hydroxy-acid oxidase: PTT_16815.
4. Hydrogen peroxide => Oxygen. 2 Hydrogen peroxide <=> Oxygen + 2 H2O (R00009, EC 1.11.1.6). Catalysed by catalase: PTT_08623, PTT_13058, PTT_14006, PTT_17818, PTT_20132.
5. From the product of step 3: Glyoxylate + L-Glutamate => 2-Oxoglutarate + Glycine. Glycine + 2-Oxoglutarate <=> Glyoxylate + L-Glutamate (R00372, EC 2.6.1.44). Catalysed by alanine-glyoxylate transaminase / serine-glyoxylate transaminase / serine-pyruvate transaminase: PTT_19689.
  Alternative to step 5: Glyoxylate => Glycine. L-Alanine + Glyoxylate <=> Pyruvate + Glycine (R00369, EC 2.6.1.44). Catalysed by alanine-glyoxylate transaminase / serine-glyoxylate transaminase / serine-pyruvate transaminase: PTT_19689.
6. Glycine => L-Serine. 5,10-Methylenetetrahydrofolate + Glycine + H2O <=> Tetrahydrofolate + L-Serine (R00945, EC 2.1.2.1). Catalysed by glycine hydroxymethyltransferase: PTT_16353, PTT_16479.
7. L-Serine + Glyoxylate <=> Hydroxypyruvate + Glycine (R00588, EC 2.6.1.45). Catalysed by alanine-glyoxylate transaminase / serine-glyoxylate transaminase / serine-pyruvate transaminase: PTT_19689.
8. Hydroxypyruvate => D-Glycerate. D-Glycerate + NAD+ <=> Hydroxypyruvate + NADH + H+ (R01388, EC 1.1.1.26, 1.1.1.81). Catalysed by glyoxylate reductase: PTT_18300; glyoxylate/hydroxypyruvate reductase: PTT_17661. Alternatively: D-Glycerate + NADP+ <=> Hydroxypyruvate + NADPH + H+ (R01392, EC 1.1.1.79, 1.1.1.81). Catalysed by glyoxylate/hydroxypyruvate reductase: PTT_17661.
9. D-Glycerate => 3-Phospho-D-glycerate. ATP + D-Glycerate <=> ADP + 3-Phospho-D-glycerate (R01514, EC 2.7.1.31). Catalysed by D-glycerate 3-kinase: PTT_01687.
10. From the product of step 7: Glycine => Ammonia. Glycine + Tetrahydrofolate + NAD+ <=> 5,10-Methylenetetrahydrofolate + Ammonia + CO2 + NADH + H+ (R01221, EC 1.4.1.27). Catalysed by glycine cleavage system P protein (glycine dehydrogenase): PTT_19950; dihydrolipoyl dehydrogenase: PTT_17931; glycine cleavage system T protein (aminomethyltransferase): PTT_09407; glycine cleavage system H protein: PTT_16894.

Further reactions:
  Acetyl-CoA => Acetoacetyl-CoA. 2 Acetyl-CoA <=> CoA + Acetoacetyl-CoA (R00238, EC 2.3.1.9). Catalysed by acetyl-CoA C-acetyltransferase: PTT_11734, PTT_13196.
  Formate <=> CO2. Formate + NAD+ <=> H+ + CO2 + NADH (R00519, EC 1.17.1.9). Catalysed by formate dehydrogenase: PTT_16560.
  Oxalate => Oxalyl-CoA. ATP + Oxalate + CoA <=> AMP + Diphosphate + Oxalyl-CoA (R01558, EC 6.2.1.8). Catalysed by oxalate---CoA ligase: PTT_18259.
  Glycolate <=> Glyoxylate. Glycolate + NADP+ <=> Glyoxylate + NADPH + H+ (R00465, EC 1.1.1.79). Catalysed by glyoxylate/hydroxypyruvate reductase: PTT_17661.
  Glycolate <=> Glyoxylate. Glycolate + NAD+ <=> Glyoxylate + NADH + H+ (R00717, EC 1.1.1.26). Catalysed by glyoxylate reductase: PTT_18300.
  L-Glutamate => L-Glutamine. ATP + L-Glutamate + Ammonia <=> ADP + Orthophosphate + L-Glutamine (R00253, EC 6.3.1.2). Catalysed by glutamine synthetase: PTT_01993, PTT_08242.
  Acetate => Acetyl-CoA. ATP + Acetate + CoA <=> AMP + Diphosphate + Acetyl-CoA (R00235, EC 6.2.1.1). Catalysed by acetyl-CoA synthetase: PTT_15236.
  4-Hydroxy-2-oxoglutarate <=> Pyruvate + Glyoxylate (R00470, EC 4.1.3.16). Catalysed by 4-hydroxy-2-oxoglutarate aldolase: PTT_08311, PTT_12228, PTT_17993.
  N-Formylderivatives => Formate. Formamide + H2O <=> Formate + Ammonia (R00524, EC 3.5.1.49). Catalysed by formamidase: PTT_18619.
  N-Formylderivatives => Formate. 10-Formyltetrahydrofolate + H2O <=> Formate + Tetrahydrofolate (R00944, EC 3.5.1.10). Catalysed by formyltetrahydrofolate deformylase: PTT_08452.
  N-Formylderivatives => Formate. L-Formylkynurenine + H2O <=> Formate + L-Kynurenine (R01959, EC 3.5.1.9). Catalysed by kynurenine formamidase: PTT_11162.

Modules complete in this genome:
  Glyoxylate cycle (M00012)
  Glycine cleavage system (M00621)
